Organism: Callithrix jacchus

Ligands in cell-cell communication lists:
INHBB: listed by ConnectomeDB2025; inferred from the human pair; PMID 34910520

Receptor: TGFBR3L